MapMan bin: Coenzyme metabolism > tetrapyrrol biosynthesis > heme biosynthesis and modification > ferrochelatase
Species: Utricularia gibba
Database: MapMan bin assignment (PLAZA 5.0)
Identifier: 7.12.5.1
Parent bin: Coenzyme metabolism > tetrapyrrol biosynthesis > heme biosynthesis and modification

Genes assigned to this bin (5):
unitig_744.g23970, unitig_32.g11464, unitig_21.g20950, unitig_744.g23971, unitig_736.g22429
